Pyridoxal 5'-phosphate biosynthesis in Suillus luteus UH-Slu-Lm8-n1

Class: Cofactor biosynthesis. Proteins placed by automatic annotation (unreviewed entries).

Member: pyridoxal 5'-phosphate synthase (glutamine hydrolyzing) (EC 4.3.3.6). Genes: CY34DRAFT_801149 (A0A0D0AVT2)
  aldehydo-D-ribose 5-phosphate + D-glyceraldehyde 3-phosphate + L-glutamine = pyridoxal 5'-phosphate + L-glutamate + phosphate + 3 H2O + H(+) [RHEA:31507]
